Type III secretion system in Salinicola tamaricis F01

Genome GCF_003006155.1 (Gammaproteobacteria); 14 of 37 orthologous groups present.

- FlgN, Flagellar biosynthesis/type III secretory pathway chaperone FlgN (COG3418): CN538_RS16435 (WP_106420130.1, 104 aa)
- MltE, Lytic murein transglycosylase or regulatory protein (may contain LysM/invasin domain), includes type III secretion system proteins IagB/IpgF/YsaH (COG0741): CN538_RS14780 (WP_106419935.1, 659 aa), CN538_RS17785 (WP_106420294.1, 171 aa)
- SctD, Type III secretion system inner ring protein YscD/PrgH/EscD/HrpQ, SctD family (COG6011): CN538_RS08305 (WP_164999538.1, 325 aa)
- SctG, Type III secretion system pilotin YscW/InvH/MxiM, SctG/YbaY family (COG3126): CN538_RS09685 (WP_106419294.1, 143 aa)
- SctJ, Type III secretion system inner ring protein YscJ/PrgK/MxiJ/HrcJ, SctJ family (COG4669): CN538_RS08255 (WP_207233681.1, 281 aa)
- SctL, Flagellar biosynthesis/Type III secretion system stator protein FliH/YscL/OrgB/HrpE, SctL family (COG1317): CN538_RS08245 (WP_106419122.1, 196 aa), CN538_RS24640 (WP_277985044.1, 325 aa)
- SctN, Flagellar biosynthesis/Type III secretion system ATPase FliI/YscN/InvC/EscN, SctN family (COG1157): CN538_RS16545 (WP_277985182.1, 404 aa), CN538_RS22455 (WP_242495679.1, 277 aa)
- SctQ, Flagellar biosynthesis/Type III secretion system protein FliN/YscQ/SpaO/HrcQ, SctQ family (COG1886): CN538_RS08230 (WP_106419120.1, 417 aa), CN538_RS16520 (WP_242495276.1, 207 aa)
- SctR, Type III secretion system protein YscR/SpaP/EscR/HrcR, SctR family (COG4790): CN538_RS08225 (WP_035473026.1, 219 aa)
- SctS, Type III secretion system protein YscS/SpaQ/EscS/HrcS, SctS family (COG4794): CN538_RS08220 (WP_035473023.1, 89 aa)
- SctT, Type III secretion system protein YscT/SpaR/EscT/HrcT, SctT family (COG4791): CN538_RS22445 (WP_242495677.1, 168 aa)
- SctU, Type III secretion system protein YscU/SpaS/EscU/HrcU, SctU family (COG4792): CN538_RS22435 (WP_242495675.1, 220 aa), CN538_RS22440 (WP_242495676.1, 141 aa)
- SctV, Type III secretion system gate protein YscV/InvA/EscV/HrcV, SctV family (COG4789): CN538_RS08290 (WP_207233684.1, 741 aa)
- YlqH, Type III secretion system substrate exporter, FlhB-like (COG2257): CN538_RS23395 (WP_106420105.1, 95 aa)
Not found in this genome: LcrH (COG6021), LcrQ (COG6030), SctA (COG6009), SctB (COG6010), SctE (COG5613), SctF (COG6012), SctI (COG6013), SctK (COG6014), SctO (COG6015), SctP (COG6016), SctW (COG6017), SycN (COG6023), TyeA (COG6024), YopE (COG6025), YopH (COG5599), YopM (COG4886), YopP (COG6026), YopR (COG6028), YopT (COG6029), YscB (COG6020), YscE (COG6019), YscG (COG6018), YscX (COG6022)
